Ubiquinone biosynthesis in Pelobacter propionicus DSM 2379

Class: Cofactor biosynthesis. Proteins placed by automatic annotation (unreviewed entries).

Member: demethylmenaquinone methyltransferase (EC 2.1.1.163). Genes: menG (Ppro_2641, A1ASC5)
  a 2-demethylmenaquinol + S-adenosyl-L-methionine = a menaquinol + S-adenosyl-L-homocysteine + H(+) [RHEA:42640]
